Organism: Mycobacterium decipiens. Proteins placed by automatic annotation (unreviewed entries).

Sub-pathway: FMN from riboflavin (ATP route)
Step 1 of 1: riboflavin kinase (EC 2.7.1.26); FAD synthase (EC 2.7.7.2). Genes: B8W66_04680 (A0A1X2LYU3)
  riboflavin + ATP = FMN + ADP + H(+) [RHEA:14357]
  FMN + ATP + H(+) = FAD + diphosphate [RHEA:17237]

Pathway: FMN biosynthesis (cofactor biosynthesis) in Mycobacterium decipiens.
